Carbamoyl phosphate degradation in Secundilactobacillus silagei JCM 19001

Class: Metabolic intermediate metabolism. Proteins placed by automatic annotation (unreviewed entries).

Sub-pathway: CO(2) and NH(3) from carbamoyl phosphate
Step 1 of 1: carbamate kinase (EC 2.7.2.2). Genes: arcC (IWT126_01924, A0A1Z5IKA7)
  hydrogencarbonate + NH4(+) + ATP = carbamoyl phosphate + ADP + H2O + H(+) [RHEA:10152]
